Pathway: Ascorbate and aldarate metabolism - Lysobacter soli
KEGG pathway lsol00053
Organism: Lysobacter soli (Prokaryotes > Bacteria > other Gammaproteobacteria > Lysobacter)
The steps and any description are KEGG's general ones. This genome's genes are matched to them by orthology.
Class: Metabolism > Carbohydrate metabolism

UDP-GlcA/GalA biosynthesis, UDP-Glc => UDP-GlcA => UDP-GalA (module M00999, complete in this genome):
1) UDP-glucose => UDP-glucuronate. UDP-glucose + H2O + 2 NAD+ <=> UDP-glucuronate + 2 NADH + 2 H+ (R00286, EC 1.1.1.22). Catalysed by UDPglucose 6-dehydrogenase: GOY17_07810.
2) UDP-glucuronate <=> UDP-D-galacturonate (R01385, EC 5.1.3.6). Catalysed by UDP-glucuronate 4-epimerase: GOY17_00955, GOY17_06640.

Further reactions:
  L-Gulonate <=> L-Gulono-1,4-lactone. L-Gulono-1,4-lactone + H2O <=> L-Gulonate (R02933, EC 3.1.1.17). Catalysed by gluconolactonase: GOY17_02765.
  L-Arabinono-1,4-lactone <=> L-Arabinonate. L-Arabinono-1,4-lactone + H2O <=> L-Arabinonate (R02526, EC 3.1.1.15). Catalysed by L-arabinonolactonase: GOY17_09910.

Compounds on the reference map, across all species:
Pyruvate; 2-Oxoglutarate; UDP-glucose; Ascorbate; GDP-mannose; myo-Inositol; UDP-glucuronate; D-Glucuronate; D-Arabinose; D-Xylulose 5-phosphate; L-Arabinose; D-Galacturonate; 2,5-Dioxopentanoate; L-Arabinonate; D-Tagaturonate; UDP-D-galacturonate; 3-Dehydro-L-gulonate; D-Arabinono-1,4-lactone; 5-Dehydro-4-deoxy-D-glucarate; 2-Dehydro-3-deoxy-L-arabinonate; L-Gulonate; D-Glucarate; D-Arabinonate; D-Galactarate; L-Gulono-1,4-lactone; Monodehydroascorbate; L-Ribulose 5-phosphate; L-Arabinono-1,4-lactone; L-Galactono-1,4-lactone; 2-Hydroxy-3-oxopropanoate; Threonate; L-Galactose; GDP-L-galactose; D-Glucuronolactone; beta-D-Glucuronoside; 3-Dehydro-L-threonate; L-xylo-Hexulonolactone; L-Xylulose 5-phosphate; 2-Dehydro-3-deoxy-D-xylonate; 2-Dehydro-3-deoxy-D-glucarate; 1-Phospho-alpha-D-galacturonate; (4R,5S)-4,5,6-Trihydroxy-2,3-dioxohexanoate; D-Glucuronate 1-phosphate; L-Xylonate; L-Lyxonate; Dehydroascorbate; Dehydro-D-arabinono-1,4-lactone; 3-Dehydro-L-gulonate 6-phosphate; L-Gulose; L-Gulose 1-phosphate; GDP-L-gulose; beta-L-Galactose 1-phosphate; L-Galactonate; L-Ascorbate 6-phosphate; D-Galactaro-1,5-lactone; D-Galactaro-1,4-lactone; L-Galactono-1,5-lactone

Modules complete in this genome:
  UDP-GlcA/GalA biosynthesis, UDP-Glc => UDP-GlcA => UDP-GalA (M00999)

Related pathways:
  Citrate cycle (TCA cycle); Pentose and glucuronate interconversions; Fructose and mannose metabolism; Amino sugar and nucleotide sugar metabolism; Glyoxylate and dicarboxylate metabolism
